# Pyrimidine metabolism - Minicystis rosea
KEGG pathway mrm00240
Organism: Minicystis rosea (Prokaryotes > Bacteria > Myxococcota > Minicystis)
Projected from a reference pathway through KEGG orthologs, so not all of it need apply to this organism.
Class: Metabolism > Nucleotide metabolism

## Pyrimidine degradation, uracil => beta-alanine, thymine => 3-aminoisobutanoate (module M00046, complete in this genome)
Step 1: Uracil <=> 5,6-Dihydrouracil. 5,6-Dihydrouracil + NAD+ <=> Uracil + NADH + H+ (R00977, EC 1.3.1.1). Catalysed by dihydropyrimidine dehydrogenase (NAD+) subunit PreT: A7982_13387; dihydropyrimidine dehydrogenase (NAD+) subunit PreA: A7982_13386.
Step 2: 5,6-Dihydrouracil <=> 3-Ureidopropionate. 5,6-Dihydrouracil + H2O <=> 3-Ureidopropionate (R02269, EC 3.5.2.2). Catalysed by dihydropyrimidinase: A7982_12242.
Step 3: 3-Ureidopropionate => beta-Alanine. 3-Ureidopropionate + H2O <=> beta-Alanine + CO2 + Ammonia (R00905, EC 3.5.1.6). Catalysed by beta-ureidopropionase: A7982_13388.
Step 4: New starting compound: Thymine <=> (R)-5,6-Dihydrothymine. (R)-5,6-Dihydrothymine + NAD+ <=> Thymine + NADH + H+ (R11026, EC 1.3.1.1). Catalysed by dihydropyrimidine dehydrogenase (NAD+) subunit PreT: A7982_13387; dihydropyrimidine dehydrogenase (NAD+) subunit PreA: A7982_13386.
Step 5: (R)-5,6-Dihydrothymine <=> (R)-3-Ureidoisobutyrate. (R)-5,6-Dihydrothymine + H2O <=> (R)-3-Ureidoisobutyrate (R03055, EC 3.5.2.2). Catalysed by dihydropyrimidinase: A7982_12242.
Step 6: (R)-3-Ureidoisobutyrate => (R)-3-Amino-2-methylpropanoate. (R)-3-Ureidoisobutyrate + H2O <=> (R)-3-Amino-2-methylpropanoate + CO2 + Ammonia (R04666, EC 3.5.1.6). Catalysed by beta-ureidopropionase: A7982_13388.

## Pyrimidine ribonucleotide biosynthesis, UMP => UDP/UTP,CDP/CTP (module M00052, complete in this genome)
Step 1: UMP <=> UDP. ATP + UMP <=> ADP + UDP (R00158, EC 2.7.4.22). Catalysed by uridylate kinase: A7982_08404.
Step 2: UDP <=> UTP. ATP + UDP <=> ADP + UTP (R00156, EC 2.7.4.6). Catalysed by nucleoside-diphosphate kinase: A7982_00160.
Step 3: UTP => CTP. ATP + UTP + Ammonia <=> ADP + Orthophosphate + CTP (R00571, EC 6.3.4.2). Catalysed by CTP synthase: A7982_11093. Alternatively: ATP + UTP + L-Glutamine + H2O <=> ADP + Orthophosphate + CTP + L-Glutamate (R00573, EC 6.3.4.2). Catalysed by CTP synthase: A7982_11093.
Step 4: CTP <=> CDP. ATP + CDP <=> ADP + CTP (R00570, EC 2.7.4.6). Catalysed by nucleoside-diphosphate kinase: A7982_00160.

## Deoxyribonucleotide biosynthesis, ADP/GDP/CDP/UDP => dATP/dGTP/dCTP/dUTP (module M00053, complete in this genome)
Step 1: ADP => dADP. dADP + Thioredoxin disulfide + H2O <=> Thioredoxin + ADP (R02017, EC 1.17.4.1). Catalysed by ribonucleoside-diphosphate reductase alpha chain: A7982_08390, A7982_12928; ribonucleoside-diphosphate reductase beta chain: A7982_12929.
Step 2: dADP => dATP. ATP + dADP <=> ADP + dATP (R01137, EC 2.7.4.6). Catalysed by nucleoside-diphosphate kinase: A7982_00160.
Step 3: New starting compound: GDP => dGDP. dGDP + Thioredoxin disulfide + H2O <=> GDP + Thioredoxin (R02019, EC 1.17.4.1). Catalysed by ribonucleoside-diphosphate reductase alpha chain: A7982_08390, A7982_12928; ribonucleoside-diphosphate reductase beta chain: A7982_12929.
Step 4: dGDP => dGTP. ATP + dGDP <=> ADP + dGTP (R01857, EC 2.7.4.6). Catalysed by nucleoside-diphosphate kinase: A7982_00160.
Step 5: New starting compound: CDP => dCDP. dCDP + Thioredoxin disulfide + H2O <=> Thioredoxin + CDP (R02024, EC 1.17.4.1). Catalysed by ribonucleoside-diphosphate reductase alpha chain: A7982_08390, A7982_12928; ribonucleoside-diphosphate reductase beta chain: A7982_12929.
Step 6: dCDP <=> dCTP. ATP + dCDP <=> ADP + dCTP (R02326, EC 2.7.4.6). Catalysed by nucleoside-diphosphate kinase: A7982_00160.
Step 7: New starting compound: UDP => dUDP. dUDP + Thioredoxin disulfide + H2O <=> Thioredoxin + UDP (R02018, EC 1.17.4.1). Catalysed by ribonucleoside-diphosphate reductase alpha chain: A7982_08390, A7982_12928; ribonucleoside-diphosphate reductase beta chain: A7982_12929.
Step 8: dUDP <=> dUTP. ATP + dUDP <=> ADP + dUTP (R02331, EC 2.7.4.6). Catalysed by nucleoside-diphosphate kinase: A7982_00160.

## De novo pyrimidine biosynthesis, glutamine (+ PRPP) => UMP (module M00051, partly present)
Step 1: L-Glutamine => Carbamoyl phosphate. 2 ATP + L-Glutamine + HCO3- + H2O <=> 2 ADP + Orthophosphate + L-Glutamate + Carbamoyl phosphate (R00575, EC 6.3.5.5). Catalysed by carbamoyl-phosphate synthase large subunit: A7982_11442; carbamoyl-phosphate synthase small subunit: A7982_11441.
Step 2: Carbamoyl phosphate => N-Carbamoyl-L-aspartate. Carbamoyl phosphate + L-Aspartate <=> Orthophosphate + N-Carbamoyl-L-aspartate (R01397, EC 2.1.3.2). Catalysed by aspartate carbamoyltransferase catalytic subunit: A7982_02976.
Step 3: N-Carbamoyl-L-aspartate <=> (S)-Dihydroorotate. (S)-Dihydroorotate + H2O <=> N-Carbamoyl-L-aspartate (R01993, EC 3.5.2.3). Catalysed by dihydroorotase: A7982_03801, A7982_04592.
Step 4: (S)-Dihydroorotate <=> Orotate. (S)-Dihydroorotate + NAD+ <=> Orotate + H+ + NADH (R01869, EC 1.3.1.14). Catalysed by dihydroorotate dehydrogenase electron transfer subunit: A7982_08759; dihydroorotate dehydrogenase (NAD+) catalytic subunit: A7982_08760.
Step 5: Orotate + 5-Phospho-alpha-D-ribose 1-diphosphate <=> Orotidine 5'-phosphate. Orotidine 5'-phosphate + Diphosphate <=> Orotate + 5-Phospho-alpha-D-ribose 1-diphosphate (R01870, EC 2.4.2.10). Catalysed by orotate phosphoribosyltransferase: A7982_10840.
Step 6: Orotidine 5'-phosphate => UMP. Orotidine 5'-phosphate <=> UMP + CO2 (R00965, EC 4.1.1.23). Catalysed by orotidine-5'-phosphate decarboxylase: A7982_02998.

## Pyrimidine deoxyribonucleotide biosynthesis, UDP => dTTP (module M00938, partly present)
Step 1: UDP => dUDP. Reaction R02018 (A7982_08390, A7982_12928, A7982_12929), as in step 7 of module M00053.
Step 2: dUDP <=> dUTP. Reaction R02331 (A7982_00160), as in step 8 of module M00053.
Step 3: dUTP => dUMP. dUTP + H2O <=> dUMP + Diphosphate (R02100, EC 3.6.1.23). Catalysed by dUTP diphosphatase: A7982_13625, A7982_01529.
Step 4: dUMP => dTMP. Reaction R02101 or R06613. No gene is listed for this step.
Step 5: dTMP => dTDP. ATP + dTMP <=> ADP + dTDP (R02094, EC 2.7.4.9). Catalysed by dTMP kinase: A7982_07064.
Step 6: dTDP <=> dTTP. ATP + dTDP <=> ADP + dTTP (R02093, EC 2.7.4.6). Catalysed by nucleoside-diphosphate kinase: A7982_00160.

## Further reactions
  3-Oxopropanoate => 3-Hydroxypropanoate. 3-Hydroxypropanoate + NADP+ <=> 3-Oxopropanoate + NADPH + H+ (R09289, EC 1.1.1.-). Catalysed by 3-hydroxypropanoate dehydrogenase: A7982_07302, A7982_05117; 3-hydroxy acid dehydrogenase / malonic semialdehyde reductase: A7982_09462.
  Uracil => UMP. UMP + Diphosphate <=> Uracil + 5-Phospho-alpha-D-ribose 1-diphosphate (R00966, EC 2.4.2.9). Catalysed by uracil phosphoribosyltransferase: A7982_05657; pyrimidine operon attenuation protein / uracil phosphoribosyltransferase: A7982_02975.
  UMP => Uridine. UMP + H2O <=> Uridine + Orthophosphate (R00963, EC 3.1.3.5). Catalysed by 5'-nucleotidase: A7982_06608, A7982_04601; 5'/3'-nucleotidase: A7982_02566; 5'-nucleotidase / UDP-sugar diphosphatase: A7982_09170, A7982_06721.
  Uridine => UMP. ATP + Uridine <=> ADP + UMP (R00964, EC 2.7.1.48). Catalysed by uridine kinase: A7982_08594.
  Uridine => UMP. UTP + Uridine <=> UDP + UMP (R00967). Catalysed by uridine kinase: A7982_08594.
  Uridine => UMP. GTP + Uridine <=> GDP + UMP (R00968, EC 2.7.1.48). Catalysed by uridine kinase: A7982_08594.
  Uridine => UMP. ITP + Uridine <=> IDP + UMP (R00970). Catalysed by uridine kinase: A7982_08594.
  Uridine <=> Uracil. Uridine + Orthophosphate <=> Uracil + alpha-D-Ribose 1-phosphate (R01876, EC 2.4.2.2). Catalysed by pyrimidine-nucleoside phosphorylase: A7982_01115.
  Uridine => UMP. dGTP + Uridine <=> dGDP + UMP (R01880). Catalysed by uridine kinase: A7982_08594.
  Uridine => UMP. dTTP + Uridine <=> dTDP + UMP (R02097). Catalysed by uridine kinase: A7982_08594.
  Uridine => UMP. dCTP + Uridine <=> dCDP + UMP (R02327). Catalysed by uridine kinase: A7982_08594.
  Uridine => UMP. dUTP + Uridine <=> dUDP + UMP (R02332). Catalysed by uridine kinase: A7982_08594.
  dUMP => dUDP. ATP + dUMP <=> ADP + dUDP (R02098, EC 2.7.4.9). Catalysed by dTMP kinase: A7982_07064.
  dUMP => Deoxyuridine. dUMP + H2O <=> Deoxyuridine + Orthophosphate (R02102, EC 3.1.3.5). Catalysed by 5'-nucleotidase: A7982_06608, A7982_04601; 5'/3'-nucleotidase: A7982_02566; 5'-nucleotidase / UDP-sugar diphosphatase: A7982_09170, A7982_06721.
  Deoxyuridine => dUMP. ATP + Deoxyuridine <=> ADP + dUMP (R02099, EC 2.7.1.21). Catalysed by thymidine kinase: A7982_09473.
  Deoxyuridine <=> Uracil. Deoxyuridine + Orthophosphate <=> Uracil + 2-Deoxy-D-ribose 1-phosphate (R02484, EC 2.4.2.2). Catalysed by pyrimidine-nucleoside phosphorylase: A7982_01115.
  dTMP => Thymidine. dTMP + H2O <=> Thymidine + Orthophosphate (R01569, EC 3.1.3.5). Catalysed by 5'-nucleotidase: A7982_06608, A7982_04601; 5'/3'-nucleotidase: A7982_02566; 5'-nucleotidase / UDP-sugar diphosphatase: A7982_09170, A7982_06721.
  Thymidine => dTMP. ATP + Thymidine <=> ADP + dTMP (R01567, EC 2.7.1.21). Catalysed by thymidine kinase: A7982_09473.
  Thymidine <=> Thymine + 2-Deoxy-D-ribose 1-phosphate. Thymidine + Orthophosphate <=> Thymine + 2-Deoxy-D-ribose 1-phosphate (R01570, EC 2.4.2.2). Catalysed by pyrimidine-nucleoside phosphorylase: A7982_01115.
  dTTP => dTMP. dTTP + H2O <=> dTMP + Diphosphate (R11323, EC 3.6.1.9, 3.6.1.-). Catalysed by nucleoside triphosphate diphosphatase: A7982_06737; nucleoside triphosphate pyrophosphatase: A7982_12205.
  UTP => UMP. UTP + H2O <=> UMP + Diphosphate (R00662, EC 3.6.1.9, 3.6.1.-). Catalysed by nucleoside triphosphate diphosphatase: A7982_06737; nucleoside triphosphate pyrophosphatase: A7982_12205.
  CTP => CMP. CTP + H2O <=> CMP + Diphosphate (R00515, EC 3.6.1.9, 3.6.1.-). Catalysed by nucleoside triphosphate diphosphatase: A7982_06737; nucleoside triphosphate pyrophosphatase: A7982_12205.
  Cytosine <=> Cytidine. Cytidine + Orthophosphate <=> Cytosine + alpha-D-Ribose 1-phosphate (R02296, EC 2.4.2.2). Catalysed by pyrimidine-nucleoside phosphorylase: A7982_01115.
  Cytidine => CMP. ATP + Cytidine <=> ADP + CMP (R00513, EC 2.7.1.48). Catalysed by uridine kinase: A7982_08594.
  CMP => Cytidine. CMP + H2O <=> Cytidine + Orthophosphate (R00511, EC 3.1.3.5). Catalysed by 5'-nucleotidase: A7982_06608, A7982_04601; 5'/3'-nucleotidase: A7982_02566; 5'-nucleotidase / UDP-sugar diphosphatase: A7982_09170, A7982_06721.
  Cytidine => CMP. UTP + Cytidine <=> UDP + CMP (R00516). Catalysed by uridine kinase: A7982_08594.
  CMP <=> CDP. ATP + CMP <=> ADP + CDP (R00512, EC 2.7.4.25). Catalysed by CMP/dCMP kinase: A7982_12694.
  dCMP => dUMP. dCMP + H2O <=> dUMP + Ammonia (R01663, EC 3.5.4.12). Catalysed by dCMP deaminase: A7982_10045.
  dCMP => Deoxycytidine. dCMP + H2O <=> Deoxycytidine + Orthophosphate (R01664, EC 3.1.3.5). Catalysed by 5'-nucleotidase: A7982_06608, A7982_04601; 5'/3'-nucleotidase: A7982_02566; 5'-nucleotidase / UDP-sugar diphosphatase: A7982_09170, A7982_06721.
  Deoxycytidine => dCMP. ATP + Deoxycytidine <=> ADP + dCMP (R01666, EC 2.7.1.74). Catalysed by deoxyadenosine/deoxycytidine kinase: A7982_07736.
  dCMP <=> dCDP. ATP + dCMP <=> ADP + dCDP (R01665, EC 2.7.4.25). Catalysed by CMP/dCMP kinase: A7982_12694.
  2'-Deoxy-5-hydroxymethylcytidine-5'-diphosphate => 2'-Deoxy-5-hydroxymethylcytidine-5'-triphosphate. 2'-Deoxy-5-hydroxymethylcytidine-5'-diphosphate + ATP <=> 2'-Deoxy-5-hydroxymethylcytidine-5'-triphosphate + ADP (R00139, EC 2.7.4.6). Catalysed by nucleoside-diphosphate kinase: A7982_00160.
  Deoxycytidine => Deoxyuridine. Deoxycytidine + H2O <=> Deoxyuridine + Ammonia (R02485, EC 3.5.4.5). Catalysed by cytidine deaminase: A7982_07638.
  Cytidine => CMP. GTP + Cytidine <=> GDP + CMP (R00517, EC 2.7.1.48). Catalysed by uridine kinase: A7982_08594.
  Cytidine => CMP. dATP + Cytidine <=> dADP + CMP (R01548). Catalysed by uridine kinase: A7982_08594.
  Cytidine => Uridine. Cytidine + H2O <=> Uridine + Ammonia (R01878, EC 3.5.4.5). Catalysed by cytidine deaminase: A7982_07638.
  Cytidine => CMP. dGTP + Cytidine <=> dGDP + CMP (R02091). Catalysed by uridine kinase: A7982_08594.
  Cytidine => CMP. dCTP + Cytidine <=> dCDP + CMP (R02371). Catalysed by uridine kinase: A7982_08594.
  Cytidine => CMP. dUTP + Cytidine <=> dUDP + CMP (R02372). Catalysed by uridine kinase: A7982_08594.
  3'-UMP => Uridine. 3'-UMP + H2O <=> Uridine + Orthophosphate (R01877, EC 3.1.3.6). Catalysed by 5'/3'-nucleotidase: A7982_02566.
  3'-CMP => Cytidine. 3'-CMP + H2O <=> Cytidine + Orthophosphate (R02370, EC 3.1.3.6). Catalysed by 5'/3'-nucleotidase: A7982_02566.

## Compounds on the reference map, across all species
UDP; DNA; RNA; CMP; CTP; L-Glutamine; UTP; Urea; beta-Alanine; UMP; Uracil; CDP; 5-Phospho-alpha-D-ribose 1-diphosphate; Carbamoyl phosphate; Thymine; Thymidine; 3-Oxopropanoate; dCMP; Orotate; Uridine; (S)-Dihydroorotate; dTDP; dTMP; dUMP; Cytosine; Malonate; 5,6-Dihydrouracil; N-Carbamoyl-L-aspartate; dCTP; dTTP; dUTP; Cytidine; Deoxyuridine; 2-Deoxy-D-ribose 1-phosphate; dCDP; Barbiturate; Deoxycytidine; 3',5'-Cyclic CMP; 3-Hydroxypropanoate; Orotidine 5'-phosphate; Pseudouridine 5'-phosphate; (R)-3-Amino-2-methylpropanoate; dUDP; 3'-UMP; Carbamate; Pseudouridine; Methylmalonate; 2',3'-Cyclic CMP; 2',3'-Cyclic UMP; 5-Methylcytosine; 3-Ureidopropionate; 5-Hydroxymethyldeoxycytidylate; 5-Methylbarbiturate; 3'-CMP; P1,P4-Bis(5'-uridyl) tetraphosphate; 2'-Deoxy-5-hydroxymethylcytidine-5'-diphosphate; 2'-Deoxy-5-hydroxymethylcytidine-5'-triphosphate; 3-Oxo-3-ureidopropanoate; (Z)-3-Ureidoacrylate peracid; (Z)-3-Peroxyaminoacrylate; Aminoacrylate; Ureidoacrylate; 3-Oxo-3-ureidoisobutyrate; (R)-5,6-Dihydrothymine; (R)-3-Ureidoisobutyrate; 3',5'-Cyclic UMP

## Modules complete in this genome
  Pyrimidine degradation, uracil => beta-alanine, thymine => 3-aminoisobutanoate (M00046)
  Pyrimidine ribonucleotide biosynthesis, UMP => UDP/UTP,CDP/CTP (M00052)
  Deoxyribonucleotide biosynthesis, ADP/GDP/CDP/UDP => dATP/dGTP/dCTP/dUTP (M00053)

## Related pathways
  Pentose phosphate pathway; Arginine biosynthesis; Alanine, aspartate and glutamate metabolism; Valine, leucine and isoleucine degradation; beta-Alanine metabolism
